One subsystem of 730.57 (emmamglass/PATHGENN), a genome-scale metabolic model of Pseudactinobacillus ducreyi: 3 reactions and 2 genes.
The model file names no subsystems; reactions are grouped by the subsystem or pathway that their identifiers have in BiGG, VMH, KEGG or MetaCyc, so a group may be only a fragment of its pathway.
Gene identifiers with a prefix, such as rsy:RSUY_05230, appear to be sequence matches in KEGG and can belong to other species.

- L-Glutamine + phosphoribulosylformimino-AICAR-phosphate => L-Glutamate + H+ + D-erythro-imidazol-glycerol-phosphate + AICAR in the cytosol. GLUTAMIDOTRANS-RXN (EC 2.4.2.-, 4.1.3.-, 4.3.2.10), encoded by rsy:RSUY_05230.
- Phosphoribosyl-ATP + H2O => Phosphoribosyl-AMP + PPi + 2 H+ in the cytosol. Phosphoribosyl-Atp Pyrophosphatase (EC 3.6.1.31), encoded by vff:VITFI_CDS0187.
- H2O + Phosphoribosyl-AMP <=> phosphoribosylformiminoaicar-phosphate in the cytosol. 1-(5-phospho-D-ribosyl)-AMP 1,6-hydrolase (EC 3.5.4.19), encoded by vff:VITFI_CDS0187.

Genes: rsy:RSUY_05230, vff:VITFI_CDS0187

Subsystem: Histidine metabolism